Phospholipid metabolism in Puniceibacterium antarcticum

Class: Lipid metabolism. Proteins placed by automatic annotation (unreviewed entries).

Member: acyl phosphate:glycerol-3-phosphate acyltransferase (EC 2.3.1.275). Genes: plsY (P775_22455, A0A2G8R8Z9)
  an acyl phosphate + sn-glycerol 3-phosphate = a 1-acyl-sn-glycero-3-phosphate + phosphate [RHEA:34075]
Member: phosphate acyltransferase (EC 2.3.1.274). Genes: plsX (P775_09265, A0A2G8RGK1)
  a fatty acyl-[ACP] + phosphate = an acyl phosphate + holo-[ACP] [RHEA:42292]
